Organism: Ostreococcus lucimarinus
Source: MapMan bin assignment (Mercator4 X4, Ensembl Plants 39)

Genes assigned to this bin (22):
FBP11-1, FBP11-2, FBP12, FBP14-1, FBP14-2, FBP16-1, FBP16-2_13, FBP16-2_21, FBP16-3, FBP16-4, FBP16-8, FBP17-1, FBP17-2, FBP17-3, FBP18, FBP19, FBP20-2, FBP53, FBP65, OSTLU_42728, OSTLU_9165, TPR2a

MapMan bin: Protein modification > protein folding and quality control > protein folding catalyst activities > FKBP protein folding catalyst
Identifier: 18.13.5.2
Parent bin: Protein modification > protein folding and quality control > protein folding catalyst activities
